maker-scaffold00608-augustus-gene-0.31 targets (part 11 of 16)
Castanea mollissima, PlantRegMap

Genes with the motif in their promoter, continued:
g16189, g52920, g16775, snap_masked-scaffold21240-abinit-gene-0.2, maker-scaffold13059-augustus-gene-0.9, g53536, maker-scaffold01286-augustus-gene-0.16, g36663, g74353, maker-scaffold06100-snap-gene-0.16, g63777, augustus_masked-scaffold05191-abinit-gene-0.2, g66063, g51157, snap_masked-scaffold00479-abinit-gene-1.6, maker-scaffold01401-snap-gene-0.24, g66467, g48393, g75263, g30865, maker-scaffold09939-snap-gene-0.12, g65208, augustus_masked-scaffold11026-abinit-gene-0.3, maker-scaffold03828-snap-gene-0.19, g54091,
g32034, maker-scaffold08480-snap-gene-0.2, maker-scaffold06214-snap-gene-0.18, g9599, g43570, g47160, g76764, g68874, g48974, g1115, g12003, g49966, g27208, g43157, maker-scaffold05869-augustus-gene-0.21, g68554, g45473, maker-scaffold10550-snap-gene-0.7, augustus_masked-scaffold00158-abinit-gene-1.2, g65779, snap_masked-scaffold09463-abinit-gene-0.5, g39265, g17167, g35973, g10969,
maker-scaffold14418-snap-gene-0.5, augustus_masked-scaffold01169-abinit-gene-0.11, g40152, snap_masked-scaffold00764-abinit-gene-0.22, g68719, g61390, augustus_masked-scaffold02269-abinit-gene-0.1, augustus_masked-scaffold02273-abinit-gene-0.7, g15753, g16486, augustus_masked-scaffold06169-abinit-gene-0.0, g19641, maker-scaffold08565-augustus-gene-0.7, g62530, g54495, g58912, g8842, g65680, maker-scaffold05793-snap-gene-0.14, g21747, augustus_masked-scaffold02017-abinit-gene-0.6, g69341, g43364, g45075, maker-scaffold01786-snap-gene-0.24,
g10067, maker-scaffold01883-augustus-gene-0.31, g66885, maker-scaffold01070-snap-gene-0.54, g8280, g24082, g62239, maker-scaffold02044-snap-gene-0.35, g58982, maker-scaffold00357-augustus-gene-1.17, augustus_masked-scaffold18438-abinit-gene-0.2, maker-scaffold01017-augustus-gene-0.18, maker-scaffold01107-augustus-gene-0.34, maker-scaffold07730-snap-gene-0.14, g66458, g39101, g42432, g24985, maker-scaffold05039-snap-gene-0.19, g48093, g49243, g59631, g20961, g21650, g64499,
g34731, g4373, g7532, g7084, g26657, g72680, maker-scaffold30232-snap-gene-0.4, g14253, maker-scaffold10820-augustus-gene-0.6, g41862, g15498, g1497, maker-scaffold02557-snap-gene-0.14, maker-scaffold08638-snap-gene-0.12, maker-scaffold10841-snap-gene-0.5, maker-scaffold09933-snap-gene-0.11, maker-scaffold03187-snap-gene-0.16, maker-scaffold12503-augustus-gene-0.3, g28354, g33099, g50838, maker-scaffold12445-snap-gene-0.14, g45794, g66320, maker-scaffold06178-snap-gene-0.14,
maker-scaffold05234-snap-gene-0.16, augustus_masked-scaffold00605-abinit-gene-0.3, maker-scaffold12914-snap-gene-0.10, g74675, g868, g20278, g56893, g43900, g67468, g2694, maker-scaffold07859-augustus-gene-0.15, g2696, augustus_masked-scaffold00880-abinit-gene-0.0, augustus_masked-scaffold05173-abinit-gene-0.2, maker-scaffold09210-augustus-gene-0.6, g16750, snap_masked-scaffold00292-abinit-gene-1.16, maker-scaffold02514-snap-gene-0.25, g60413, g8529, g70411, g14774, g7469, maker-scaffold12823-snap-gene-0.9, augustus_masked-scaffold11265-abinit-gene-0.3,
maker-scaffold06013-augustus-gene-0.14, g69040, g65185, maker-scaffold05361-augustus-gene-0.17, g58385, g22044, g15907, augustus_masked-scaffold02573-abinit-gene-0.8, g41405, maker-scaffold22806-augustus-gene-0.0, g2494, augustus_masked-scaffold01849-abinit-gene-0.1, g5110, g40947, augustus_masked-scaffold06009-abinit-gene-0.2, g40643, g46152, maker-scaffold19317-snap-gene-0.7, g26287, maker-scaffold03051-snap-gene-0.19, g17047, maker-scaffold04484-snap-gene-0.22, maker-scaffold01660-snap-gene-0.28, g26545, g11232,
g73981, g29666, g68483, g12074, g53982, g32092, g58911, g19225, maker-scaffold04502-snap-gene-0.32, maker-scaffold05348-snap-gene-0.12, g41103, maker-scaffold02999-snap-gene-0.29, maker-scaffold00521-augustus-gene-0.34, g317, g64118, g46133, g24849, g35844, maker-scaffold16065-augustus-gene-0.4, g21658, maker-scaffold03764-augustus-gene-0.7, g12594, g19674, g47868, g71637,
g65210, g63733, g73486, g65221, g5504, g52605, g73659, maker-scaffold06469-augustus-gene-0.10, g28546, g4382, maker-scaffold18867-augustus-gene-0.8, snap_masked-scaffold03771-abinit-gene-0.12, g34982, snap_masked-scaffold07854-abinit-gene-0.19, g3372, g1074, maker-scaffold07442-augustus-gene-0.15, g29163, snap_masked-scaffold00363-abinit-gene-0.23, maker-scaffold12182-snap-gene-0.7, g20469, g56375, g59413, augustus_masked-scaffold01563-abinit-gene-0.1, g32515,
g54942, maker-scaffold08437-augustus-gene-0.10, maker-scaffold10972-snap-gene-0.6, g11423, g54601, g61111, maker-scaffold03741-augustus-gene-0.10, g618, g1165, maker-scaffold03205-snap-gene-0.27, g19175, g47179, maker-scaffold05135-augustus-gene-0.5, g4594, maker-scaffold15610-augustus-gene-0.5, g68305, maker-scaffold00395-snap-gene-1.22, g44691, g69236, g34591, g26249, g14408, g24078, g52592, maker-scaffold07455-augustus-gene-0.9,
g21110, g32897, g74570, g15749, augustus_masked-scaffold06039-abinit-gene-0.6, g16310, g36183, g56753, g1334, g42730, maker-scaffold01255-snap-gene-0.33, g78681, g38829, maker-scaffold01175-augustus-gene-0.32, maker-scaffold07098-snap-gene-0.17, maker-scaffold00367-augustus-gene-0.31, maker-scaffold06262-snap-gene-0.13, g23715, maker-scaffold09373-snap-gene-0.10, g6923, maker-scaffold00806-augustus-gene-0.44, g27294, maker-scaffold06225-snap-gene-0.17, g42743, g65712,
maker-scaffold12646-snap-gene-0.15, g41372, maker-scaffold01947-augustus-gene-0.38, g10133, g31454, g26875, maker-scaffold00149-snap-gene-0.42, maker-scaffold08813-snap-gene-0.8, maker-scaffold02343-snap-gene-0.23, g25672, g20600, g28502, g34148, g25397, g24311, g64833, g47020, augustus_masked-scaffold02507-abinit-gene-0.5, g29544, maker-scaffold03430-snap-gene-0.36, maker-scaffold00394-augustus-gene-0.33, augustus_masked-scaffold04617-abinit-gene-0.1, maker-scaffold28118-augustus-gene-0.4, snap_masked-scaffold36253-abinit-gene-0.1, maker-scaffold24813-snap-gene-0.3,
maker-scaffold07251-augustus-gene-0.9, g44905, g17840, maker-scaffold01193-snap-gene-0.42, maker-scaffold02400-snap-gene-0.12, augustus_masked-scaffold07127-abinit-gene-0.2, g36422, g24970, maker-scaffold00233-augustus-gene-0.43, augustus_masked-scaffold06963-abinit-gene-0.1, maker-scaffold06547-augustus-gene-0.16, g46065, maker-scaffold02374-augustus-gene-0.21, g24151, maker-scaffold07101-snap-gene-0.17, g42516, g21476, g34905, snap_masked-scaffold11835-abinit-gene-0.1, g39878, maker-scaffold01373-snap-gene-0.38, maker-scaffold06444-augustus-gene-0.12, g61895, g33975, augustus_masked-scaffold02163-abinit-gene-0.2,
g37478, maker-scaffold00595-snap-gene-0.30, g53555, g12404, maker-scaffold06341-augustus-gene-0.7, g40761, g30498, maker-scaffold26528-snap-gene-0.6, maker-scaffold10105-augustus-gene-0.7, g57763, g189, g13004, maker-scaffold15523-augustus-gene-0.12, augustus_masked-scaffold16080-abinit-gene-0.0, maker-scaffold02779-augustus-gene-0.16, g51550, g50290, maker-scaffold02380-snap-gene-0.31, g72475, g28153, maker-scaffold00287-snap-gene-1.27, g23165, g5622, maker-scaffold14209-augustus-gene-0.4, g4729,
augustus_masked-scaffold05243-abinit-gene-0.0, g18206, g49758, maker-scaffold16661-augustus-gene-0.6, g44621, g56861, g36994, g15741, g22255, g74285, augustus_masked-scaffold02560-abinit-gene-0.0, maker-scaffold01317-snap-gene-0.37, g5163, augustus_masked-scaffold00184-abinit-gene-0.1, g18440, maker-scaffold00028-snap-gene-1.55, augustus_masked-scaffold05360-abinit-gene-0.4, g26643, g71109, g16006, g34244, maker-scaffold00180-augustus-gene-1.13, maker-scaffold03644-augustus-gene-0.21, g38894, g78744,
g18951, g35599, g1792, g58853, g65428, maker-scaffold19763-augustus-gene-0.3, g68625, g16507, g31024, snap_masked-scaffold00196-abinit-gene-1.20, augustus_masked-scaffold02074-abinit-gene-0.6, augustus_masked-scaffold14421-abinit-gene-0.1, g25776, g23718, g15356, g53120, maker-scaffold06021-augustus-gene-0.6, maker-scaffold02230-snap-gene-0.22, g6042, g20337, maker-scaffold00996-augustus-gene-0.45, g41690, g49979, g40888, maker-scaffold13781-augustus-gene-0.6,
g71485, g53106, g40611, g63626, g39068, maker-scaffold02380-augustus-gene-0.30, maker-scaffold28973-augustus-gene-0.2, g74947, g54320, g9243, g32613, augustus_masked-scaffold01577-abinit-gene-0.6, maker-scaffold00110-snap-gene-1.49, g116, g51721, g41865, g43080, maker-scaffold04522-snap-gene-0.24, g70719, g70204, g63013, augustus_masked-scaffold00008-abinit-gene-0.1, augustus_masked-scaffold05622-abinit-gene-0.4, g31772, augustus_masked-scaffold03967-abinit-gene-0.6,
g5107, g39509, augustus_masked-scaffold03340-abinit-gene-0.4, g18358, g31360, g59833, g39250, maker-scaffold05139-augustus-gene-0.5, augustus_masked-scaffold01097-abinit-gene-0.4, g16524, g60011, g18903, maker-scaffold01496-augustus-gene-0.32, g61800, g44329, maker-scaffold24231-snap-gene-0.3, maker-scaffold21132-augustus-gene-0.2, augustus_masked-scaffold01134-abinit-gene-0.16, g21235, g46705, snap_masked-scaffold09712-abinit-gene-0.4, g4538, g2746, g22119, g9138,
g3399, augustus_masked-scaffold00796-abinit-gene-0.5, g11984, g58080, g58601, maker-scaffold17016-snap-gene-0.5, maker-scaffold08404-snap-gene-0.14, snap_masked-scaffold23733-abinit-gene-0.1, g26637, augustus_masked-scaffold00840-abinit-gene-0.4, maker-scaffold00344-augustus-gene-0.30, g16871, g7345, augustus_masked-scaffold02858-abinit-gene-0.1, g68033, g3022, g34592, g49695, maker-scaffold19126-snap-gene-0.3, g40168, maker-scaffold15205-augustus-gene-0.4, maker-scaffold14398-augustus-gene-0.0, g64860, g4608, snap_masked-scaffold07979-abinit-gene-0.7,
maker-scaffold06293-augustus-gene-0.10, g29139, maker-scaffold15317-augustus-gene-0.2, maker-scaffold01324-augustus-gene-0.44, g37953, g18626, augustus_masked-scaffold07569-abinit-gene-0.3, g10430, maker-scaffold36136-augustus-gene-0.2, g70695, maker-scaffold03464-augustus-gene-0.23, g44091, g69081, maker-scaffold16527-augustus-gene-0.5, g8801, g41867, snap_masked-scaffold01160-abinit-gene-0.27, g23804, maker-scaffold05835-augustus-gene-0.14, g70445, maker-scaffold01795-augustus-gene-0.32, g51888, maker-scaffold03039-snap-gene-0.31, g49661, g40389,
g5155, maker-scaffold01846-snap-gene-0.46, g19161, g68729, g61388, snap_masked-scaffold26725-abinit-gene-0.3, g21032, maker-scaffold00753-augustus-gene-0.42, g33517, g47477, g38843, g32615, maker-scaffold00954-snap-gene-0.34, augustus_masked-scaffold06838-abinit-gene-0.3, g8641, g15814, g12978, g40945, maker-scaffold13159-snap-gene-0.8, g18063, augustus_masked-scaffold13783-abinit-gene-0.0, augustus_masked-scaffold02769-abinit-gene-0.7, g23386, g23152, g2961,
g14849, g32060, g34890, g72159, augustus_masked-scaffold02260-abinit-gene-0.6, g39356, g46426, maker-scaffold01373-augustus-gene-0.36, g65392, g78318, g62874, maker-scaffold17191-augustus-gene-0.2, g38015, maker-scaffold15044-snap-gene-0.6, maker-scaffold04111-augustus-gene-0.15, g4694, g33678, g66472, maker-scaffold04055-augustus-gene-0.18, maker-scaffold02256-snap-gene-0.31, g1629, maker-scaffold19679-augustus-gene-0.4, g7308, g55936, g38311,
snap_masked-scaffold01573-abinit-gene-0.38, g24350, g11477, maker-scaffold04969-snap-gene-0.19, augustus_masked-scaffold01713-abinit-gene-0.2, maker-scaffold16360-snap-gene-0.6, g58158, g3200, g849, augustus_masked-scaffold15675-abinit-gene-0.1, g56780, g17349, maker-scaffold02922-snap-gene-0.16, g37885, maker-scaffold12465-snap-gene-0.6, maker-scaffold08619-augustus-gene-0.11, g56657, maker-scaffold05674-augustus-gene-0.10, g20031, g12561, g25028, maker-scaffold00548-snap-gene-0.43, maker-scaffold02085-augustus-gene-0.22, maker-scaffold11423-snap-gene-0.12, g17213,
maker-scaffold21991-snap-gene-0.4, g40525, augustus_masked-scaffold06810-abinit-gene-0.1, g35335, g14147, maker-scaffold00287-augustus-gene-1.23, g47551, g11749, maker-scaffold01324-augustus-gene-0.42, g57838, g16631, g2610, g19675, maker-scaffold18474-augustus-gene-0.2, augustus_masked-scaffold05557-abinit-gene-0.0, maker-scaffold02920-augustus-gene-0.17, g66855, maker-scaffold06127-augustus-gene-0.14, g3258, maker-scaffold06097-augustus-gene-0.6, g60505, g37469, augustus_masked-scaffold06687-abinit-gene-0.1, augustus_masked-scaffold24330-abinit-gene-0.1, maker-scaffold02381-snap-gene-0.26,
g16192, g9561, g3461, augustus_masked-scaffold07368-abinit-gene-0.2, g41985, g35509, g40770, g55710, g31378, maker-scaffold01719-snap-gene-0.19, g70787, augustus_masked-scaffold21996-abinit-gene-0.1, g31016, g56216, maker-scaffold01154-augustus-gene-0.36, maker-scaffold05957-augustus-gene-0.15, g11175, maker-scaffold10305-augustus-gene-0.10, g53219, g61908, g61792, g9429, g49623, g67752, maker-scaffold02271-snap-gene-0.25,
maker-scaffold03522-snap-gene-0.21, g20905, maker-scaffold12485-augustus-gene-0.4, g6046, g34125, g30126, g19928, g25744, g72374, g45955, g79243, g59803, g42383, g21076, g52590, maker-scaffold00098-augustus-gene-1.27, maker-scaffold14158-augustus-gene-0.2, maker-scaffold35802-snap-gene-0.2, maker-scaffold02248-snap-gene-0.39, maker-scaffold14943-snap-gene-0.7, g42237, snap_masked-scaffold00048-abinit-gene-1.18, g9733, g42204, maker-scaffold00076-augustus-gene-1.45,
g27373, maker-scaffold00068-augustus-gene-1.31, g42699, maker-scaffold00700-snap-gene-0.45, g24292, g55785, g65708, g16728, g73794, g1466, g479, g70099, maker-scaffold00023-augustus-gene-2.9, g23463, g7789, g74439, g20668, g9805, g76188, g66653, g10433, g38019, g31853, g54027, g39383,
g21411, g15599, maker-scaffold09259-snap-gene-0.8, g53750, g48315, g26256, augustus_masked-scaffold40472-abinit-gene-0.0, g58163, g76848, augustus_masked-scaffold00761-abinit-gene-0.6, maker-scaffold09380-augustus-gene-0.11, g15069, g26055, g38250, g72259, g39463, maker-scaffold00839-augustus-gene-0.53, g70119, maker-scaffold03618-augustus-gene-0.16, g14140, g2781, maker-scaffold03311-augustus-gene-0.20, maker-scaffold04633-snap-gene-0.25, maker-scaffold04776-snap-gene-0.12, g23128,
g35066, g26543, g34689, g66266, g19219, g699, g43379, g32293, g44562, g31092, g27808, g12722, maker-scaffold13262-snap-gene-0.10, g64170, g69969, augustus_masked-scaffold19847-abinit-gene-0.0, g25714, g6018, maker-scaffold01485-augustus-gene-0.31, g40760, maker-scaffold02418-snap-gene-0.26, g22454, g75132, g17237, augustus_masked-scaffold06096-abinit-gene-0.1,
g24295, maker-scaffold01039-augustus-gene-0.26, augustus_masked-scaffold06642-abinit-gene-0.3, maker-scaffold23873-snap-gene-0.3, g49587, augustus_masked-scaffold00841-abinit-gene-0.1, maker-scaffold00087-snap-gene-0.45, g7976, g74062, g30272, augustus_masked-scaffold13181-abinit-gene-0.2, g65405, g12270, maker-scaffold06610-augustus-gene-0.21, g39923, g62840, g25070, g20590, maker-scaffold00595-augustus-gene-0.25, g48992, g34317, maker-scaffold00040-snap-gene-2.16, g9835, maker-scaffold17352-augustus-gene-0.7, g35537,
g28050, augustus_masked-scaffold00871-abinit-gene-0.7, augustus_masked-scaffold06495-abinit-gene-0.1, augustus_masked-scaffold17676-abinit-gene-0.3, g66552, g5375, g52182, augustus_masked-scaffold01116-abinit-gene-0.6, g55504, g24877, g16283, augustus_masked-scaffold02995-abinit-gene-0.0, snap_masked-scaffold09458-abinit-gene-0.3, maker-scaffold06955-snap-gene-0.12, g110, g8999, maker-scaffold02568-snap-gene-0.40, augustus_masked-scaffold02643-abinit-gene-0.2, g75415, maker-scaffold06056-snap-gene-0.21, g29654, g38957, g8937, augustus_masked-scaffold04381-abinit-gene-0.4, maker-scaffold06262-snap-gene-0.17,
g64691, g44507, maker-scaffold08166-augustus-gene-0.8, g52072, g60126, g66961, g16027, g63995, maker-scaffold06345-augustus-gene-0.11, g3270, g62345, g12927, g41222, g57802, g3440, maker-scaffold13700-snap-gene-0.14, g64028, snap_masked-scaffold01583-abinit-gene-0.14, g41602, g25629, g30650, maker-scaffold19642-snap-gene-0.3, maker-scaffold06559-snap-gene-0.9, g54414, snap_masked-scaffold30949-abinit-gene-0.2,
maker-scaffold03233-augustus-gene-0.21, g37626, g2530, snap_masked-scaffold02721-abinit-gene-0.15, g58052, g33809, maker-scaffold13215-snap-gene-0.8, maker-scaffold00415-augustus-gene-0.24, augustus_masked-scaffold12617-abinit-gene-0.1, g69148, g26625, g9907, augustus_masked-scaffold00240-abinit-gene-0.2, maker-scaffold00508-augustus-gene-0.33, maker-scaffold04039-augustus-gene-0.15, maker-scaffold06385-snap-gene-0.17, maker-scaffold00156-augustus-gene-0.28, g14836, g51894, g56487, g50911, g15571, g21173, g58840, maker-scaffold28069-augustus-gene-0.2,
g3298, g60168, maker-scaffold06264-snap-gene-0.14, g53160, g42220, snap_masked-scaffold09961-abinit-gene-0.4, maker-scaffold01088-augustus-gene-0.25, g36489, maker-scaffold19423-augustus-gene-0.3, augustus_masked-scaffold18666-abinit-gene-0.0, g27158, maker-scaffold02509-snap-gene-0.22, g11302, maker-scaffold12194-augustus-gene-0.5, snap_masked-scaffold04667-abinit-gene-0.11, g12771, g2914, augustus_masked-scaffold09184-abinit-gene-0.3, g55947, augustus_masked-scaffold07897-abinit-gene-0.2, maker-scaffold04997-snap-gene-0.29, g57703, maker-scaffold00362-snap-gene-1.12, g23843, maker-scaffold06762-augustus-gene-0.9,
g3376, g43344, g17162, augustus_masked-scaffold01551-abinit-gene-0.12, maker-scaffold00191-augustus-gene-0.23, maker-scaffold08349-augustus-gene-0.6, g51035, g69654, augustus_masked-scaffold14429-abinit-gene-0.0, maker-scaffold01188-snap-gene-0.34, g63593, maker-scaffold07076-augustus-gene-0.14, g34214, g65544, g6952, g16291, g1704, g55419, g5639, maker-scaffold00262-augustus-gene-0.24, maker-scaffold00912-snap-gene-0.53, g30579, augustus_masked-scaffold29634-abinit-gene-0.0, maker-scaffold14024-snap-gene-0.5, snap_masked-scaffold20220-abinit-gene-0.2,
g78764, augustus_masked-scaffold01223-abinit-gene-0.6, maker-scaffold01624-snap-gene-0.34, g59360, g23534, g71650, g1559, g57311, augustus_masked-scaffold23894-abinit-gene-0.0, snap_masked-scaffold09599-abinit-gene-0.9, g3736, g59874, g76701, g56918, g72953, maker-scaffold02862-augustus-gene-0.21, g48402, g58938, g36485, augustus_masked-scaffold16208-abinit-gene-0.0, maker-scaffold39312-snap-gene-0.2, maker-scaffold00063-augustus-gene-0.32, g58502, g24410, g33485,
maker-scaffold00410-augustus-gene-0.49, g17141, augustus_masked-scaffold11367-abinit-gene-0.3, maker-scaffold02615-snap-gene-0.30, snap_masked-scaffold02256-abinit-gene-0.18, g66419, augustus_masked-scaffold00838-abinit-gene-0.12, g37663, g60047, g13378, maker-scaffold14222-augustus-gene-0.6, g2837, g59262, g43585, g68731, g13051, g49866, g30990, maker-scaffold03614-augustus-gene-0.19, g69971, g25715, g2193, maker-scaffold11189-snap-gene-0.14, maker-scaffold22660-snap-gene-0.3, maker-scaffold06670-snap-gene-0.21,
g19008, maker-scaffold02040-augustus-gene-0.14, maker-scaffold07459-snap-gene-0.9, g28627, maker-scaffold00741-augustus-gene-0.34, maker-scaffold01814-snap-gene-0.32, g77525, augustus_masked-scaffold04836-abinit-gene-0.1, maker-scaffold00475-augustus-gene-1.17, g64842, maker-scaffold04680-augustus-gene-0.20, augustus_masked-scaffold15612-abinit-gene-0.0, snap_masked-scaffold11489-abinit-gene-0.2, maker-scaffold13828-augustus-gene-0.7, augustus_masked-scaffold00229-abinit-gene-0.15, g28685, maker-scaffold01222-augustus-gene-0.37, g48566, maker-scaffold17371-snap-gene-0.5, g30601, snap_masked-scaffold13473-abinit-gene-0.7, g73361, augustus_masked-scaffold14399-abinit-gene-0.1, maker-scaffold04465-augustus-gene-0.26, maker-scaffold10336-snap-gene-0.14,
g21251, maker-scaffold02634-augustus-gene-0.20, g1726, g58813, g59407, g65667, snap_masked-scaffold00740-abinit-gene-0.19, g4143, g6901, g4822, g68945, g63661, maker-scaffold03787-augustus-gene-0.23, g17844, g48565, g35190, g64601, maker-scaffold05193-snap-gene-0.25, g64006, augustus_masked-scaffold03139-abinit-gene-0.0, g70441, maker-scaffold01449-snap-gene-0.25, g56990, maker-scaffold00933-augustus-gene-0.38, g47006,
g6531, g37668, g26515, augustus_masked-scaffold09253-abinit-gene-0.3, g33820, g12344, g13335, maker-scaffold01195-augustus-gene-0.32, g2053, maker-scaffold02243-snap-gene-0.33, maker-scaffold15253-snap-gene-0.11, g51506, g7728, g3547, maker-scaffold21893-augustus-gene-0.5, maker-scaffold01571-augustus-gene-0.11, g33575, g6527, g70407, g24474, maker-scaffold04175-snap-gene-0.22, augustus_masked-scaffold21107-abinit-gene-0.0, augustus_masked-scaffold06773-abinit-gene-0.1, g38043, snap_masked-scaffold00683-abinit-gene-0.18,
g48876, g38313, augustus_masked-scaffold00623-abinit-gene-0.5, maker-scaffold08574-snap-gene-0.12, augustus_masked-scaffold37034-abinit-gene-0.0, g66547, g9113, maker-scaffold08903-augustus-gene-0.8, g38206, g69933, g31141, g57950, g42056, maker-scaffold02266-augustus-gene-0.22, g15735, g31417, g42417, augustus_masked-scaffold00339-abinit-gene-0.3, g4504, snap_masked-scaffold00525-abinit-gene-1.6, g68693, maker-scaffold00842-snap-gene-0.27, g67539, g17747, g14295,
maker-scaffold04078-augustus-gene-0.16, g38692, g46832, g16874, g67923, g32215, maker-scaffold03730-augustus-gene-0.11, g16597, g3454, maker-scaffold13343-snap-gene-0.6, g17412, snap_masked-scaffold01267-abinit-gene-0.23, snap_masked-scaffold21023-abinit-gene-0.2, augustus_masked-scaffold08738-abinit-gene-0.0, g65686, augustus_masked-scaffold04612-abinit-gene-0.1, g33596, maker-scaffold02185-augustus-gene-0.25, augustus_masked-scaffold02068-abinit-gene-0.0, g29578, g4075, g44734, snap_masked-scaffold12384-abinit-gene-0.3, maker-scaffold08299-augustus-gene-0.10, g55274,
maker-scaffold04491-snap-gene-0.14, g18538, g61655, g36446, maker-scaffold05595-snap-gene-0.14, augustus_masked-scaffold14918-abinit-gene-0.0, maker-scaffold06977-snap-gene-0.8, g43789, g29204, g4774, maker-scaffold09275-augustus-gene-0.11, g38775, g53548, augustus_masked-scaffold16374-abinit-gene-0.0, g33344, g7149, maker-scaffold05317-snap-gene-0.17, g17467, maker-scaffold00988-snap-gene-0.47, g39207, snap_masked-scaffold01524-abinit-gene-0.22, g21801, g25292, g4073, g44039,
g5472, maker-scaffold01116-augustus-gene-0.32, g60819, g15976, snap_masked-scaffold04528-abinit-gene-0.8, maker-scaffold00235-augustus-gene-1.25, g15488, g29186, augustus_masked-scaffold00957-abinit-gene-0.0, maker-scaffold04313-augustus-gene-0.19, g42687, snap_masked-scaffold05999-abinit-gene-0.10, g50143, maker-scaffold10170-snap-gene-0.6, g59548, snap_masked-scaffold06163-abinit-gene-0.13, g73326, maker-scaffold09935-augustus-gene-0.7, maker-scaffold01482-snap-gene-0.30, g43007, g45172, maker-scaffold00314-snap-gene-0.34, g15737, g47580, g44396,
g38093, snap_masked-scaffold08026-abinit-gene-0.8, maker-scaffold10300-snap-gene-0.7, g5878, g69673, g40768, g63522, g42927, snap_masked-scaffold02287-abinit-gene-0.13, g19126, augustus_masked-scaffold01966-abinit-gene-0.15, maker-scaffold16120-augustus-gene-0.4, augustus_masked-scaffold00484-abinit-gene-0.4, g10536, g19178, maker-scaffold20796-augustus-gene-0.3, maker-scaffold18391-snap-gene-0.7, snap_masked-scaffold07412-abinit-gene-0.8, g33268, g63357, g4428, g4712, g3220, augustus_masked-scaffold10950-abinit-gene-0.0, augustus_masked-scaffold21983-abinit-gene-0.0,
g23635, augustus_masked-scaffold08801-abinit-gene-0.0, g37753, augustus_masked-scaffold07489-abinit-gene-0.2, g26455, snap_masked-scaffold00699-abinit-gene-0.39, g20551, g49391, g39680, g8636, g41307, g46921, g8931, g7369, augustus_masked-scaffold03038-abinit-gene-0.1, g46890, augustus_masked-scaffold05374-abinit-gene-0.0, g13114, g65175, maker-scaffold03281-augustus-gene-0.22, g5928, maker-scaffold20468-snap-gene-0.4, g39932, g4663, augustus_masked-scaffold04537-abinit-gene-0.5,
maker-scaffold02549-snap-gene-0.30, snap_masked-scaffold24780-abinit-gene-0.1, maker-scaffold13691-snap-gene-0.9, augustus_masked-scaffold00364-abinit-gene-1.1, g57149, g22517, g2385, g35369, maker-scaffold01366-snap-gene-0.27, g67829, maker-scaffold05730-snap-gene-0.21, g36733, augustus_masked-scaffold08907-abinit-gene-0.1, g17315, snap_masked-scaffold09844-abinit-gene-0.2, maker-scaffold15046-augustus-gene-0.0, maker-scaffold39430-snap-gene-0.3, g36594, augustus_masked-scaffold13986-abinit-gene-0.4, g62451, maker-scaffold04891-snap-gene-0.29, augustus_masked-scaffold00405-abinit-gene-1.4, maker-scaffold00160-augustus-gene-0.46, g43791, g17254,
maker-scaffold00694-snap-gene-0.65, g49229, g59208, g52158, g69794, augustus_masked-scaffold04084-abinit-gene-0.5, g6226, g51796, g9981, g57194, g58029, g57237, g56211, g16325, g29245, g13913, maker-scaffold11088-snap-gene-0.7, g32927, maker-scaffold18576-snap-gene-0.3, g66231, g43312, g36846, augustus_masked-scaffold00586-abinit-gene-0.7, g26708, g15626,
augustus_masked-scaffold14861-abinit-gene-0.0, maker-scaffold09955-snap-gene-0.9, augustus_masked-scaffold05466-abinit-gene-0.1, g48871, maker-scaffold05947-augustus-gene-0.17, g59530, maker-scaffold04560-augustus-gene-0.8, snap_masked-scaffold08229-abinit-gene-0.7, g50653, g36665, g18501, g19992, maker-scaffold00530-snap-gene-1.13, g74648, g27488, maker-scaffold00806-snap-gene-0.58, maker-scaffold00063-snap-gene-1.49, maker-scaffold18516-snap-gene-0.5, g60314, g69701, g52446, g9364, g65571, augustus_masked-scaffold16086-abinit-gene-0.0, maker-scaffold08924-snap-gene-0.10,
g22315, g14834, g73125, g59338, augustus_masked-scaffold00193-abinit-gene-0.0, g53405, g45472, g16517, maker-scaffold14625-augustus-gene-0.6, g80317, maker-scaffold12285-augustus-gene-0.2, maker-scaffold17952-augustus-gene-0.2, g35236, g33656, maker-scaffold13039-snap-gene-0.4, g16479, g44737, augustus_masked-scaffold01703-abinit-gene-0.7, g46588, g55454, maker-scaffold05104-augustus-gene-0.23, g60417, maker-scaffold21901-augustus-gene-0.4, g8766, augustus_masked-scaffold18883-abinit-gene-0.0,
g60737, augustus_masked-scaffold00065-abinit-gene-0.8, maker-scaffold06989-augustus-gene-0.10, g17811, maker-scaffold01186-snap-gene-0.47, g35982, augustus_masked-scaffold07922-abinit-gene-0.3, g42402, maker-scaffold01232-augustus-gene-0.22, snap_masked-scaffold37503-abinit-gene-0.0, g29570, maker-scaffold00845-snap-gene-0.37, augustus_masked-scaffold01366-abinit-gene-0.10, maker-scaffold05305-snap-gene-0.19, g12579, g7761, g50584, g196, maker-scaffold25550-snap-gene-0.2, maker-scaffold01751-snap-gene-0.22, g64715, g3841, g10250, g11663, g43721
